Menaquinone biosynthesis in Celeribacter halophilus

Class: Quinol/quinone metabolism. Proteins placed by automatic annotation (unreviewed entries).

Sub-pathway: menaquinol from 1,4-dihydroxy-2-naphthoate
Step 2 of 2: demethylmenaquinone methyltransferase (EC 2.1.1.163); 2-methoxy-6-polyprenyl-1,4-benzoquinol methylase (EC 2.1.1.201). Genes: ubiE (SAMN04488138_10992, A0A1I3TT42)
  a 2-demethylmenaquinol + S-adenosyl-L-methionine = a menaquinol + S-adenosyl-L-homocysteine + H(+) [RHEA:42640]
  a 2-methoxy-6-(all-trans-polyprenyl)benzene-1,4-diol + S-adenosyl-L-methionine = a 5-methoxy-2-methyl-3-(all-trans-polyprenyl)benzene-1,4-diol + S-adenosyl-L-homocysteine + H(+) [RHEA:28286]
